Lipoate biosynthesis in Parviterribacteraceae bacterium J379

Genome GCA_024666565.1 (Actinomycetota); 3 of 3 orthologous groups present.

- LipA, Lipoate synthase (COG0320; EC 2.8.1.8): LRS13_05035 (UUY04894.1, 327 aa)
- LipB, Lipoate-protein ligase B (COG0321; EC 2.3.1.181): LRS13_05050 (UUY04897.1, 238 aa)
- LplA, Lipoate-protein ligase A (COG0095; EC 6.3.1.20): LRS13_24280 (UUY03740.1, 237 aa)
